Tryptophan metabolism - Pedobacter roseus
KEGG pathway proe00380
Organism: Pedobacter roseus (Prokaryotes > Bacteria > Bacteroidota > Pedobacter)
Derived from the reference map by orthology, which does not show that the pathway is active here.
Class: Metabolism > Amino acid metabolism

Reactions
- L-Tryptophan => L-Formylkynurenine. L-Tryptophan + Oxygen <=> L-Formylkynurenine (R00678, EC 1.13.11.11). Catalysed by tryptophan 2,3-dioxygenase: H9L23_23635.
- 3-Hydroxy-L-kynurenine => 3-Hydroxyanthranilate. 3-Hydroxy-L-kynurenine + H2O <=> 3-Hydroxyanthranilate + L-Alanine (R02668, EC 3.7.1.3). Catalysed by kynureninase: kynU (H9L23_10750).
- 3-Hydroxyanthranilate => Cinnavalininate. 2 3-Hydroxyanthranilate + 4 Oxygen <=> Cinnavalininate + 2 Superoxide + 2 Hydrogen peroxide + 2 H+ (R02670, EC 1.11.1.21, 1.11.1.6). Catalysed by catalase: H9L23_12020; catalase-peroxidase: katG (H9L23_01395).
- Indole-3-acetaldehyde => Indole-3-acetate. Indole-3-acetaldehyde + NAD+ + H2O <=> Indole-3-acetate + NADH + H+ (R02678, EC 1.2.1.3). Catalysed by aldehyde dehydrogenase (NAD+): H9L23_22335.
- L-Formylkynurenine => Formylanthranilate. L-Formylkynurenine + H2O <=> Formylanthranilate + L-Alanine (R03936, EC 3.7.1.3). Catalysed by kynureninase: kynU.
- L-Kynurenine => Anthranilate. L-Kynurenine + H2O <=> Anthranilate + L-Alanine (R00987, EC 3.7.1.3). Catalysed by kynureninase: kynU.
- 2-Oxoadipate => Glutaryl-CoA. 2-Oxoadipate + CoA + NAD+ <=> Glutaryl-CoA + CO2 + NADH + H+ (R01933, EC 1.2.1.-). Catalysed by dihydrolipoyl dehydrogenase: lpdA (H9L23_25175), lpdA (H9L23_06125); 2-oxoglutarate dehydrogenase E2 component (dihydrolipoamide succinyltransferase): odhB (H9L23_18795), H9L23_10980.
- Glutaryl-CoA => Crotonoyl-CoA. Glutaryl-CoA + Electron-transferring flavoprotein <=> Crotonoyl-CoA + Reduced electron-transferring flavoprotein + CO2 (R02488, EC 1.3.8.6). Catalysed by glutaryl-CoA dehydrogenase: H9L23_15570, H9L23_09060.
- Acetoacetyl-CoA => Acetyl-CoA. 2 Acetyl-CoA <=> CoA + Acetoacetyl-CoA (R00238, EC 2.3.1.9). Catalysed by acetyl-CoA C-acetyltransferase: H9L23_07495.
- 5-Hydroxyindoleacetaldehyde => 5-Hydroxyindoleacetate. 5-Hydroxyindoleacetaldehyde + NAD+ + H2O <=> 5-Hydroxyindoleacetate + H+ + NADH (R04903, EC 1.2.1.3). Catalysed by aldehyde dehydrogenase (NAD+): H9L23_22335.
